Organism: Rubripirellula lacrimiformis. Proteins placed by automatic annotation (unreviewed entries).

Member: 3-deoxy-8-phosphooctulonate synthase (EC 2.5.1.55). Genes: kdsA (K227x_21190, A0A517N9C7)
  D-arabinose 5-phosphate + phosphoenolpyruvate + H2O = 3-deoxy-alpha-D-manno-2-octulosonate-8-phosphate + phosphate [RHEA:14053]

Pathway: lipopolysaccharide biosynthesis (bacterial outer membrane biogenesis) in Rubripirellula lacrimiformis.
